Biotin biosynthesis in Enhydrobacter aerosaccus

Class: Cofactor biosynthesis. Proteins placed by automatic annotation (unreviewed entries).

Sub-pathway: biotin from 7,8-diaminononanoate
Step 2 of 2: biotin synthase (EC 2.8.1.6). Genes: bioB (SAMN02745126_00528, A0A1T4JWC8)
  (4R,5S)-dethiobiotin + (sulfur carrier)-SH + 2 reduced [2Fe-2S]-[ferredoxin] + 2 S-adenosyl-L-methionine = (sulfur carrier)-H + biotin + 2 5'-deoxyadenosine + 2 L-methionine + 2 oxidized [2Fe-2S]-[ferredoxin] [RHEA:22060]
